LPS core biosynthesis in Pseudodesulfovibrio piezophilus C1TLV30

Class: Bacterial outer membrane biogenesis. Proteins placed by automatic annotation (unreviewed entries).

Member: lipid IVA 3-deoxy-D-manno-octulosonic acid transferase (EC 2.4.99.12). Genes: BN4_20441 (M1WYQ5)
  lipid IVA (E. coli) + CMP-3-deoxy-beta-D-manno-octulosonate = alpha-Kdo-(2->6)-lipid IVA (E. coli) + CMP + H(+) [RHEA:28066]
